Organism: Oropetium thomaeum
Source: MapMan bin assignment (PLAZA 5.0)

Genes assigned to this bin (1):
- Ot_Chr4_g00318

MapMan bin: RNA processing > mRNA silencing > miRNA pathway > HYL1-interacting scaffold factor (CARP9)
Identifier: 16.9.2.4
Parent bin: RNA processing > mRNA silencing > miRNA pathway
